Organism: Ostreococcus lucimarinus
Source: MapMan bin assignment (Mercator4 X4, Ensembl Plants 39)

Dolichol-phosphate biosynthesis (2):
OSTLU_32849 OSTLU_88710

DPMS dolichol-phosphate-mannose synthase complex (1):
OSTLU_32856

Oligosaccharide precursor assembly (11):
OSTLU_17763, OSTLU_8530, OSTLU_43228, OSTLU_18368, OSTLU_49335, OSTLU_43663, OSTLU_31069, OSTLU_47741, OSTLU_35087, Alg2, OSTLU_43197

Complex maturation (1):
- OSTLU_429 (hypothetical protein)

MapMan bin: Protein modification > N-linked glycosylation
Identifier: 18.1
Parent bin: Protein modification
Child terms with annotated genes: Protein modification > N-linked glycosylation > dolichol-phosphate biosynthesis (2); Protein modification > N-linked glycosylation > DPMS dolichol-phosphate-mannose synthase complex (1); Protein modification > N-linked glycosylation > dolichol-phosphate-linked oligosaccharide precursor assembly (11); Protein modification > N-linked glycosylation > complex N-glycan maturation (1)
